Tetrahydrofolate interconversion in Aerosticca soli

Class: One-carbon metabolism. Proteins placed by automatic annotation (unreviewed entries).

Member: glycine hydroxymethyltransferase (EC 2.1.2.1). Genes: glyA (ALSL_1437, A0A2Z6E5U7)
  (6R)-5,10-methylene-5,6,7,8-tetrahydrofolate + glycine + H2O = (6S)-5,6,7,8-tetrahydrofolate + L-serine [RHEA:15481]
Member: methylenetetrahydrofolate reductase (NADH) (EC 1.5.1.54); methylenetetrahydrofolate reductase [NAD(P)H] (EC 1.5.1.20). Genes: ALSL_0671 (A0A2Z6E310)
  (6S)-5-methyl-5,6,7,8-tetrahydrofolate + NAD(+) = (6R)-5,10-methylene-5,6,7,8-tetrahydrofolate + NADH + H(+) [RHEA:19821]
Member: methenyltetrahydrofolate cyclohydrolase (EC 3.5.4.9); methylenetetrahydrofolate dehydrogenase (NADP(+)) (EC 1.5.1.5). Genes: folD (ALSL_1521, A0A2Z6E5C7)
  (6R)-5,10-methenyltetrahydrofolate + H2O = (6R)-10-formyltetrahydrofolate + H(+) [RHEA:23700]
  (6R)-5,10-methylene-5,6,7,8-tetrahydrofolate + NADP(+) = (6R)-5,10-methenyltetrahydrofolate + NADPH [RHEA:22812]
